EMBL GEMs Idiomarina planktonica CGMCC 1 12458: Glycine and Serine Metabolism
Organism: Idiomarina planktonica CGMCC 1 12458
10 reactions and 10 genes.
The model file names no subsystems; reactions are grouped by the subsystem or pathway that their identifiers have in BiGG, VMH, KEGG or MetaCyc, so a group may be only a fragment of its pathway.

reaction | equation | compartment | EC | gene rule | PMID
D-serine dehydrogenase | NADP+ + D-Serine <=> 2-Aminomalonate semialdehyde + H+ + NADPH | cytosol | - | WP_086433384.1 | -
L-serine dehydrogenase | NADP+ + L-Serine <=> 2-Aminomalonate semialdehyde + H+ + NADPH | cytosol | 1.1.1.276 | WP_086433384.1 or WP_086434518.1 | -
Phosphoglycerate dehydrogenase | 3-Phospho-D-glycerate + NAD+ => 3-Phosphohydroxypyruvate + H+ + NADH | cytosol | 1.1.1.95 | WP_086435357.1 | -
Phosphoserine transaminase | 3-Phosphohydroxypyruvate + L-Glutamate => 2-Oxoglutarate + O-Phospho-L-serine | cytosol | 2.6.1.52 | WP_086434346.1 | -
Phosphoserine phosphatase (L-serine) | H2O + O-Phospho-L-serine => Phosphate + L-Serine | cytosol | 3.1.3.3 | WP_086433527.1 or WP_086434771.1 | -
Glycine hydroxymethyltransferase, reversible | L-Serine + 5,6,7,8-Tetrahydrofolate <=> Glycine + H2O + 5,10-Methylenetetrahydrofolate | cytosol | 2.1.2.1 | WP_086434767.1 | -
Glycine C-acetyltransferase | Acetyl-CoA + Glycine <=> L-2-Amino-3-oxobutanoate + CoA | cytosol | 2.3.1.37 | WP_086433511.1 | -
L-serine deaminase | L-Serine => Ammonium + Pyruvate | cytosol | 4.3.1.19 | WP_086434646.1 | -
Sarcosine oxidase | H2O + O2 + Sarcosine => Formaldehyde + Glycine + Hydrogen peroxide | cytosol | 1.5.3.1 | - | -
L-threonine dehydrogenase | NAD+ + L-Threonine => L-2-Amino-3-oxobutanoate + H+ + NADH | cytosol | 1.1.1.103 | WP_086433510.1 | -

Genes: WP_086433384.1, WP_086434767.1, WP_086433511.1, WP_086434518.1, WP_086435357.1, WP_086434346.1, WP_086433527.1, WP_086434771.1, WP_086434646.1, WP_086433510.1